Pathway: angiotensin III signaling pathway via AT1 receptor
Species: Heterocephalus glaber
Database: Rat Genome Database Pathway Ontology annotations
Description: Angiotensin III, like angiotensin II, binds to the type 1 and 2 receptors and triggers downstream signaling pathways. In rats, angiotensin III signaling through the receptor type 1 (AT1) can modulate noradrenergic transmission via phospholipase C activation.
Identifier: PW:0000530
Parent terms: is a angiotensin III signaling pathway
Evidence codes: ISO sequence orthology

Genes annotated directly (1):
- Agt (angiotensinogen): ISO PMID:11100981
